Organism: Bradyrhizobium huanghuaihaiense. Proteins placed by automatic annotation (unreviewed entries).

Sub-pathway: 7,8-diaminononanoate from 8-amino-7-oxononanoate (SAM route)
Step 1 of 1: adenosylmethionine--8-amino-7-oxononanoate transaminase (EC 2.6.1.62). Genes: bioA (IQ16_08340, A0A562QKH7)
  (8S)-8-amino-7-oxononanoate + S-adenosyl-L-methionine = S-adenosyl-4-methylsulfanyl-2-oxobutanoate + (7R,8S)-7,8-diammoniononanoate [RHEA:16861]

Sub-pathway: biotin from 7,8-diaminononanoate
Step 1 of 2: dethiobiotin synthase (EC 6.3.3.3). Genes: bioD (IQ16_08339, A0A562QKK0)
  (7R,8S)-7,8-diammoniononanoate + CO2 + ATP = (4R,5S)-dethiobiotin + ADP + phosphate + 3 H(+) [RHEA:15805]
  (7R,8S)-8-amino-7-(carboxyamino)nonanoate + ATP = (4R,5S)-dethiobiotin + ADP + phosphate + H(+) [RHEA:63684]
Step 2 of 2: biotin synthase (EC 2.8.1.6). Genes: bioB (IQ16_08336, A0A562QKG1)
  (4R,5S)-dethiobiotin + (sulfur carrier)-SH + 2 reduced [2Fe-2S]-[ferredoxin] + 2 S-adenosyl-L-methionine = (sulfur carrier)-H + biotin + 2 5'-deoxyadenosine + 2 L-methionine + 2 oxidized [2Fe-2S]-[ferredoxin] [RHEA:22060]

Pathway: biotin biosynthesis (cofactor biosynthesis) in Bradyrhizobium huanghuaihaiense.
